A KEGG organism pathway
Organism: Psychrobacillus psychrotolerans (Prokaryotes > Bacteria > Bacilli > Psychrobacillus)
Projected from a reference pathway through KEGG orthologs, so not all of it need apply to this organism.
Only part of this genome's gene assignments is listed here.

[Reactions]
* (2S,3R)-3-Hydroxybutane-1,2,3-tricarboxylate <=> Succinate. (2S,3R)-3-Hydroxybutane-1,2,3-tricarboxylate <=> Pyruvate + Succinate (R00409, EC 4.1.3.30). Catalysed by isocitrate/methylisocitrate lyase: aceA (ACN6MU_14820).
* Propanoyl-CoA <=> Propionyladenylate. Propionyladenylate + CoA <=> AMP + Propanoyl-CoA (R00926, EC 6.2.1.1). Catalysed by acetyl-CoA synthetase: mbcS (ACN6MU_08995), acsA (ACN6MU_09105).
* Propionyladenylate <=> Propanoate. ATP + Propanoate <=> Diphosphate + Propionyladenylate (R01354, EC 6.2.1.1). Catalysed by acetyl-CoA synthetase: mbcS, acsA.
* Thiamin diphosphate + 2-Oxobutanoate => 2-(alpha-Hydroxypropyl)thiamine diphosphate. 2-Oxobutanoate + Thiamin diphosphate <=> 2-(alpha-Hydroxypropyl)thiamine diphosphate + CO2 (R10996, EC 1.2.4.4). Catalysed by 2-oxoisovalerate dehydrogenase E1 component subunit alpha: ACN6MU_07100.
* 2-(alpha-Hydroxypropyl)thiamine diphosphate + Enzyme N6-(lipoyl)lysine <=> Enzyme N6-(S-propyldihydrolipoyl)lysine + Thiamin diphosphate (R10997, EC 1.2.4.4). Catalysed by 2-oxoisovalerate dehydrogenase E1 component subunit alpha: ACN6MU_07100.
* Enzyme N6-(dihydrolipoyl)lysine => Enzyme N6-(lipoyl)lysine. Enzyme N6-(dihydrolipoyl)lysine + NAD+ <=> Enzyme N6-(lipoyl)lysine + NADH + H+ (R07618, EC 1.8.1.4). Catalysed by dihydrolipoyl dehydrogenase: lpdA (ACN6MU_07105).
* Succinate <=> Succinyl-CoA. ATP + Succinate + CoA <=> ADP + Orthophosphate + Succinyl-CoA (R00405, EC 6.2.1.5). Catalysed by succinyl-CoA synthetase alpha subunit: sucD (ACN6MU_02930); succinyl-CoA synthetase beta subunit: sucC (ACN6MU_02925).

Name of this pathway: Propanoate metabolism - Psychrobacillus psychrotolerans
KEGG pathway ppst00640
Class: Metabolism > Carbohydrate metabolism
